Organism: Gossypium hirsutum
Source: MapMan bin assignment (PLAZA 5.0)

S-enantiomer (11):
Gohir.D07G059100, Gohir.A09G248700, Gohir.A12G195900, Gohir.D03G105550, Gohir.A03G060500, Gohir.D09G249700, Gohir.D12G060200, Gohir.A12G060100, Gohir.A07G054800, Gohir.D12G198700, Gohir.D07G059200

R-enantiomer (8):
Gohir.A03G212400, Gohir.A08G233400, Gohir.A09G232100, Gohir.A12G031400, Gohir.D02G233900, Gohir.D08G253600, Gohir.D09G233200, Gohir.D12G040900

MapMan bin: Redox homeostasis > thiol-based redox regulation > methionine sulfoxide reductase activities
Identifier: 10.4.4
Parent bin: Redox homeostasis > thiol-based redox regulation
Child terms with annotated genes: Redox homeostasis > thiol-based redox regulation > methionine sulfoxide reductase activities > methionine S-enantiomer sulfoxide reductase (MsrA) (11); Redox homeostasis > thiol-based redox regulation > methionine sulfoxide reductase activities > methionine R-enantiomer sulfoxide reductase (MsrB) (8)
